DUMP biosynthesis in Xylophilus ampelinus

Class: Pyrimidine metabolism. Proteins placed by automatic annotation (unreviewed entries).

Sub-pathway: dUMP from dCTP (dUTP route)
Step 1 of 2: dCTP deaminase (EC 3.5.4.13). Genes: dcd (DFQ15_11011, A0A318SHY2)
  dCTP + H2O + H(+) = dUTP + NH4(+) [RHEA:22680]
Step 2 of 2: dUTP diphosphatase (EC 3.6.1.23). Genes: dut (DFQ15_102267, A0A318SQ14)
  dUTP + H2O = dUMP + diphosphate + H(+) [RHEA:10248]
